A KEGG organism pathway
Organism: Podospora pseudoanserina (Eukaryotes > Fungi > Ascomycetes > Sordariomycetes)
Derived from the reference map by orthology, which does not show that the pathway is active here.

Reaction sequence 1
Step 1: Phosphatidylethanolamine => Phosphatidyl-N-methylethanolamine. S-Adenosyl-L-methionine + Phosphatidylethanolamine <=> S-Adenosyl-L-homocysteine + Phosphatidyl-N-methylethanolamine (R02056, EC 2.1.1.17). Catalysed by phosphatidylethanolamine/phosphatidyl-N-methylethanolamine N-methyltransferase: OPI3 (QC764_408640); phosphatidylethanolamine N-methyltransferase: CHO2 (QC764_602600).
Step 2: Phosphatidyl-N-methylethanolamine => Phosphatidyl-N-dimethylethanolamine. S-Adenosyl-L-methionine + Phosphatidyl-N-methylethanolamine <=> S-Adenosyl-L-homocysteine + Phosphatidyl-N-dimethylethanolamine (R03424, EC 2.1.1.71). Catalysed by phosphatidylethanolamine/phosphatidyl-N-methylethanolamine N-methyltransferase: OPI3.
Step 3: Phosphatidyl-N-dimethylethanolamine => Phosphatidylcholine. S-Adenosyl-L-methionine + Phosphatidyl-N-dimethylethanolamine <=> S-Adenosyl-L-homocysteine + Phosphatidylcholine (R01320, EC 2.1.1.71). Catalysed by phosphatidylethanolamine/phosphatidyl-N-methylethanolamine N-methyltransferase: OPI3.

Reaction sequence 2
Step 1: Ethanolamine => Ethanolamine phosphate. ATP + Ethanolamine <=> ADP + Ethanolamine phosphate (R01468, EC 2.7.1.82). Catalysed by ethanolamine kinase: QC764_113740.
Step 2: Ethanolamine phosphate => CDP-ethanolamine. CTP + Ethanolamine phosphate <=> Diphosphate + CDP-ethanolamine (R02038, EC 2.7.7.14). Catalysed by ethanolamine-phosphate cytidylyltransferase: MUQ1 (QC764_209940).
Step 3: CDP-ethanolamine => Phosphatidylethanolamine. CDP-ethanolamine + 1,2-Diacyl-sn-glycerol <=> CMP + Phosphatidylethanolamine (R02057, EC 2.7.8.1). Catalysed by ethanolaminephosphotransferase: QC764_102100, EPT1 (QC764_120340).

Reaction sequence 3
Step 1: Phosphatidate => CDP-diacylglycerol. CTP + Phosphatidate <=> Diphosphate + CDP-diacylglycerol (R01799, EC 2.7.7.41). Catalysed by phosphatidate cytidylyltransferase: CDS1 (QC764_300520).
Step 2: CDP-diacylglycerol => Phosphatidylserine. CDP-diacylglycerol + L-Serine <=> CMP + Phosphatidylserine (R01800, EC 2.7.8.8). Catalysed by CDP-diacylglycerol---serine O-phosphatidyltransferase: CHO1 (QC764_506080).
Step 3: Phosphatidylserine => Phosphatidylethanolamine. Phosphatidylserine <=> Phosphatidylethanolamine + CO2 (R02055, EC 4.1.1.65). Catalysed by phosphatidylserine decarboxylase: PSD2 (QC764_201640), PSD1 (QC764_212050), QC764_509690.

Reaction sequence 4 (genes listed for only part of it)
Step 1: Choline => Choline phosphate. ATP + Choline <=> ADP + Choline phosphate (R01021, EC 2.7.1.32). Catalysed by choline kinase: QC764_112930.
Step 2: Choline phosphate => CDP-choline. CTP + Choline phosphate <=> Diphosphate + CDP-choline (R01890, EC 2.7.7.15). Catalysed by choline-phosphate cytidylyltransferase: PCT1 (QC764_402770).
Step 3: CDP-choline => Phosphatidylcholine. Reaction R01321. No gene is listed for this step.

Further reactions
- Phosphatidylcholine => Phosphatidate. Phosphatidylcholine + H2O <=> Phosphatidate + Choline (R01310, EC 3.1.4.4). Catalysed by phospholipase D1/2: QC764_122750, QC764_301360, SPO14 (QC764_402860).
- Phosphatidate => 1,2-Diacyl-sn-glycerol. Phosphatidate + H2O <=> 1,2-Diacyl-sn-glycerol + Orthophosphate (R02239, EC 3.1.3.4). Catalysed by phosphatidate phosphatase LPIN: ned1 (QC764_111530); diacylglycerol diphosphate phosphatase / phosphatidate phosphatase: QC764_0070970, QC764_507700.
- 1,2-Diacyl-sn-glycerol => Diacylglycerylhomoserine. 1,2-Diacyl-sn-glycerol + S-Adenosyl-L-methionine <=> Diacylglycerylhomoserine + 5'-Methylthioadenosine (R09072). Catalysed by betaine lipid synthase: QC764_103280.
- Diacylglycerylhomoserine => Diacylglyceryl-N,N,N-trimethylhomoserine. Diacylglycerylhomoserine + 3 S-Adenosyl-L-methionine <=> Diacylglyceryl-N,N,N-trimethylhomoserine + 3 S-Adenosyl-L-homocysteine (R09073). Catalysed by betaine lipid synthase: QC764_103280.
- 1,2-Diacyl-sn-glycerol => Phosphatidate. CTP + 1,2-Diacyl-sn-glycerol <=> CDP + Phosphatidate (R09944, EC 2.7.1.174). Catalysed by diacylglycerol kinase (CTP): DGK1 (QC764_605160).
- Phosphatidylcholine => 1-Acyl-sn-glycero-3-phosphocholine. Phosphatidylcholine + H2O <=> 1-Acyl-sn-glycero-3-phosphocholine + Fatty acid (R01315, EC 3.1.1.4). Catalysed by TAG lipase / steryl ester hydrolase / phospholipase A2 / LPA acyltransferase: TGL5 (QC764_504780); cytosolic phospholipase A2: QC764_304760.
- 1-Acyl-sn-glycero-3-phosphocholine => Phosphatidylcholine. Acyl-CoA + 1-Acyl-sn-glycero-3-phosphocholine <=> CoA + Phosphatidylcholine (R01318, EC 2.3.1.23). Catalysed by lysophospholipid acyltransferase: ale1 (QC764_702310).
- 1-Acyl-sn-glycero-3-phosphocholine => sn-Glycero-3-phosphocholine. 1-Acyl-sn-glycero-3-phosphocholine + H2O <=> sn-Glycero-3-phosphocholine + Fatty acid (R02746, EC 3.1.1.5). Catalysed by lysophospholipid hydrolase: NTE1 (QC764_605990).
- sn-Glycero-3-phosphocholine => sn-Glycerol 3-phosphate + Choline. sn-Glycero-3-phosphocholine + H2O <=> Choline + sn-Glycerol 3-phosphate (R01030, EC 3.1.4.46). Catalysed by glycerophosphoryl diester phosphodiesterase: QC764_124640; glycerophosphodiester phosphodiesterase: GDE1_1 (QC764_307510), GDE1_2 (QC764_508170).
- sn-Glycerol 3-phosphate <=> Glycerone phosphate. sn-Glycerol 3-phosphate + NAD+ <=> Glycerone phosphate + NADH + H+ (R00842, EC 1.1.1.8). Catalysed by glycerol-3-phosphate dehydrogenase (NAD+): GPD1 (QC764_106190).
- Acylglycerone phosphate => 1-Acyl-sn-glycerol 3-phosphate. 1-Acyl-sn-glycerol 3-phosphate + NADP+ <=> Acylglycerone phosphate + NADPH + H+ (R02756, EC 1.1.1.101). Catalysed by 1-acylglycerone phosphate reductase: AYR1 (QC764_0098170).
- 1-Acyl-sn-glycerol 3-phosphate => Phosphatidate. Phosphatidate + CoA <=> 1-Acyl-sn-glycerol 3-phosphate + Acyl-CoA (R02241, EC 2.3.1.51). Catalysed by lysophosphatidate acyltransferase: SLC1 (QC764_710680); lysophospholipid acyltransferase: ale1; TAG lipase / steryl ester hydrolase / phospholipase A2 / LPA acyltransferase: TGL5; 1-acylglycerol-3-phosphate O-acyltransferase: vps66 (QC764_203880).
- sn-Glycerol 3-phosphate <=> Glycerone phosphate. sn-Glycerol 3-phosphate + FAD <=> Glycerone phosphate + FADH2 (R00848, EC 1.1.5.3). Catalysed by glycerol-3-phosphate dehydrogenase: GUT2 (QC764_605500).
- sn-Glycerol 3-phosphate => 1-Acyl-sn-glycerol 3-phosphate. sn-Glycerol 3-phosphate + Acyl-CoA <=> 1-Acyl-sn-glycerol 3-phosphate + CoA (R00851, EC 2.3.1.15). Catalysed by glycerol-3-phosphate O-acyltransferase / dihydroxyacetone phosphate acyltransferase: SCT1 (QC764_407700).
- 2-Acyl-sn-glycero-3-phosphocholine => sn-Glycero-3-phosphocholine. 2-Acyl-sn-glycero-3-phosphocholine + H2O <=> sn-Glycero-3-phosphocholine + Fatty acid (R02747, EC 3.1.1.5). Catalysed by lysophospholipid hydrolase: NTE1.
- Phosphatidylethanolamine => Phosphatidate. Phosphatidylethanolamine + H2O <=> Ethanolamine + Phosphatidate (R02051, EC 3.1.4.4). Catalysed by phospholipase D1/2: QC764_122750, QC764_301360, SPO14.
- Phosphatidylethanolamine => 1-Acyl-sn-glycero-3-phosphoethanolamine. Phosphatidylethanolamine + H2O <=> 1-Acyl-sn-glycero-3-phosphoethanolamine + Fatty acid (R02053, EC 3.1.1.4). Catalysed by TAG lipase / steryl ester hydrolase / phospholipase A2 / LPA acyltransferase: TGL5; cytosolic phospholipase A2: QC764_304760.
- 1-Acyl-sn-glycero-3-phosphoethanolamine => sn-Glycero-3-phosphoethanolamine. 1-Acyl-sn-glycero-3-phosphoethanolamine + H2O <=> Fatty acid + sn-Glycero-3-phosphoethanolamine (R03416, EC 3.1.1.5). Catalysed by lysophospholipid hydrolase: NTE1.
- sn-Glycero-3-phosphoethanolamine => Ethanolamine + sn-Glycerol 3-phosphate. sn-Glycero-3-phosphoethanolamine + H2O <=> Ethanolamine + sn-Glycerol 3-phosphate (R01470, EC 3.1.4.46). Catalysed by glycerophosphoryl diester phosphodiesterase: QC764_124640; glycerophosphodiester phosphodiesterase: GDE1_1, GDE1_2.
- 1-Acyl-sn-glycero-3-phosphoethanolamine => Phosphatidylethanolamine. Phosphatidylethanolamine + CoA <=> 1-Acyl-sn-glycero-3-phosphoethanolamine + Acyl-CoA (R04480, EC 2.3.1.23). Catalysed by lysophospholipid acyltransferase: ale1.
- 2-Acyl-sn-glycero-3-phosphoethanolamine => sn-Glycero-3-phosphoethanolamine. 2-Acyl-sn-glycero-3-phosphoethanolamine + H2O <=> Fatty acid + sn-Glycero-3-phosphoethanolamine (R03417, EC 3.1.1.5). Catalysed by lysophospholipid hydrolase: NTE1.
- CDP-diacylglycerol => Phosphatidylglycerophosphate. CDP-diacylglycerol + sn-Glycerol 3-phosphate <=> CMP + Phosphatidylglycerophosphate (R01801, EC 2.7.8.5). Catalysed by CDP-diacylglycerol---glycerol-3-phosphate 3-phosphatidyltransferase: PGS1 (QC764_207150).
- Phosphatidylglycerol => 1,2-Diacyl-sn-glycerol + 1,2-Diacyl-sn-glycerol. Phosphatidylglycerol + H2O <=> 1,2-Diacyl-sn-glycerol + sn-Glycerol 3-phosphate (R02027, EC 3.1.4.-). Catalysed by phosphatidylglycerol phospholipase C: QC764_202150.
- CDP-diacylglycerol + Phosphatidylglycerol => Cardiolipin. Phosphatidylglycerol + CDP-diacylglycerol <=> Cardiolipin + CMP (R02030, EC 2.7.8.41). Catalysed by cardiolipin synthase (CMP-forming): QC764_709040.
- Cardiolipin => Monolysocardiolipin. Cardiolipin + H2O <=> Monolysocardiolipin + Fatty acid (R09038, EC 3.1.1.-). Catalysed by cardiolipin-specific phospholipase: QC764_123240.
- Monolysocardiolipin => Cardiolipin. Acyl-CoA + Monolysocardiolipin <=> CoA + Cardiolipin (R09037, EC 2.3.1.-). Catalysed by monolysocardiolipin acyltransferase: TAZ1 (QC764_707090).
- CDP-diacylglycerol => 1-Phosphatidyl-D-myo-inositol. CDP-diacylglycerol + myo-Inositol <=> CMP + 1-Phosphatidyl-D-myo-inositol (R01802, EC 2.7.8.11). Catalysed by CDP-diacylglycerol--inositol 3-phosphatidyltransferase: pis1 (QC764_604230).
- 1-Acylglycerophosphoinositol => 1-Phosphatidyl-D-myo-inositol. Acyl-CoA + 1-Acylglycerophosphoinositol <=> CoA + 1-Phosphatidyl-D-myo-inositol (R09034, EC 2.3.1.-). Catalysed by lysophospholipid acyltransferase: ale1.
- 1-Acyl-sn-glycero-3-phosphoserine => Phosphatidylserine. Acyl-CoA + 1-Acyl-sn-glycero-3-phosphoserine <=> CoA + Phosphatidylserine (R09035, EC 2.3.1.-). Catalysed by lysophospholipid acyltransferase: ale1.
- 1-Acyl-sn-glycero-3-phosphoglycerol => Phosphatidylglycerol. Acyl-CoA + 1-Acyl-sn-glycero-3-phosphoglycerol <=> CoA + Phosphatidylglycerol (R09036, EC 2.3.1.-). Catalysed by lysophospholipid acyltransferase: ale1.

Other genes on the map
- PLB1 (QC764_111500): Lysophospholipase 1 [K13333; EC 3.1.1.5]

This pathway is Glycerophospholipid metabolism - Podospora pseudoanserina.
KEGG pathway ppsa00564
Class: Metabolism > Lipid metabolism

Modules complete in this genome
- Phosphatidylcholine (PC) biosynthesis, PE => PC (M00091)
- Phosphatidylethanolamine (PE) biosynthesis, ethanolamine => PE (M00092)
- Phosphatidylethanolamine (PE) biosynthesis, PA => PS => PE (M00093)
